Pathway: Propanoate metabolism - Methylacidiphilum kamchatkense
KEGG pathway mkc00640
Organism: Methylacidiphilum kamchatkense (Prokaryotes > Bacteria > Verrucomicrobiota > Methylacidiphilum)
Genes are placed on KEGG's reference pathway by orthology. The organism may not use every step.
Class: Metabolism > Carbohydrate metabolism

## Reactions
Oxaloacetate + Propanoyl-CoA <=> 2-Methylcitrate. 2-Methylcitrate + CoA <=> Propanoyl-CoA + Oxaloacetate + H2O (R00931, EC 2.3.3.5). Catalysed by 2-methylcitrate synthase: kam1_1841.
2-Methylcitrate => (Z)-But-2-ene-1,2,3-tricarboxylate. 2-Methylcitrate <=> (Z)-But-2-ene-1,2,3-tricarboxylate + H2O (R04424, EC 4.2.1.79). Catalysed by 2-methylcitrate dehydratase: kam1_674.
(Z)-But-2-ene-1,2,3-tricarboxylate <=> (2S,3R)-3-Hydroxybutane-1,2,3-tricarboxylate. (2S,3R)-3-Hydroxybutane-1,2,3-tricarboxylate <=> (Z)-But-2-ene-1,2,3-tricarboxylate + H2O (R04425, EC 4.2.1.99). Catalysed by aconitate hydratase A / 2-methylisocitrate dehydratase: kam1_1044.
(2S,3R)-3-Hydroxybutane-1,2,3-tricarboxylate <=> Succinate. (2S,3R)-3-Hydroxybutane-1,2,3-tricarboxylate <=> Pyruvate + Succinate (R00409, EC 4.1.3.30). Catalysed by isocitrate/methylisocitrate lyase: kam1_923.
Propanoyl-CoA <=> Propionyladenylate. Propionyladenylate + CoA <=> AMP + Propanoyl-CoA (R00926, EC 6.2.1.1). Catalysed by acetyl-CoA synthetase: kam1_1970.
Propionyladenylate <=> Propanoate. ATP + Propanoate <=> Diphosphate + Propionyladenylate (R01354, EC 6.2.1.1). Catalysed by acetyl-CoA synthetase: kam1_1970.
Enzyme N6-(dihydrolipoyl)lysine => Enzyme N6-(lipoyl)lysine. Enzyme N6-(dihydrolipoyl)lysine + NAD+ <=> Enzyme N6-(lipoyl)lysine + NADH + H+ (R07618, EC 1.8.1.4). Catalysed by dihydrolipoyl dehydrogenase: kam1_1020, kam1_1193, kam1_70.
Propanoate <=> Propanoyl phosphate. ATP + Propanoate <=> ADP + Propanoyl phosphate (R01353, EC 2.7.2.1). Catalysed by acetate kinase: kam1_1858.
beta-Alanine <=> 3-Oxopropanoate. beta-Alanine + 2-Oxoglutarate <=> 3-Oxopropanoate + L-Glutamate (R00908, EC 2.6.1.19). Catalysed by 4-aminobutyrate aminotransferase / (S)-3-amino-2-methylpropionate transaminase / 5-aminovalerate transaminase: kam1_1025.
Acetyl-CoA => Malonyl-CoA. ATP + Acetyl-CoA + HCO3- <=> ADP + Orthophosphate + Malonyl-CoA (R00742, EC 6.4.1.2). Catalysed by acetyl-CoA carboxylase, biotin carboxylase subunit: kam1_1816; acetyl-CoA carboxylase carboxyl transferase subunit alpha: kam1_700; acetyl-CoA carboxylase carboxyl transferase subunit beta: kam1_695; acetyl-CoA carboxylase biotin carboxyl carrier protein: kam1_711.
Succinate <=> Succinyl-CoA. ATP + Succinate + CoA <=> ADP + Orthophosphate + Succinyl-CoA (R00405, EC 6.2.1.5). Catalysed by succinyl-CoA synthetase alpha subunit: kam1_1063; succinyl-CoA synthetase beta subunit: kam1_1062.

## Compounds on the reference map, across all species
Acetyl-CoA; Succinate; Thiamin diphosphate; Malonyl-CoA; Succinyl-CoA; beta-Alanine; Propanoyl-CoA; 2-Oxobutanoate; Glycerone phosphate; Propanoate; (S)-Lactate; 3-Oxopropanoate; (S)-Lactaldehyde; Propanal; Acrylic acid; Methylglyoxal; Propane-1,2-diol; (S)-Methylmalonyl-CoA; Propynoate; Lactoyl-CoA; Propenoyl-CoA; 3-Hydroxypropanoate; (R)-Methylmalonyl-CoA; Methylmalonate; 2-Methylcitrate; beta-Alanyl-CoA; Propanoyl phosphate; (Z)-But-2-ene-1,2,3-tricarboxylate; (2S,3R)-3-Hydroxybutane-1,2,3-tricarboxylate; Hydroxyacetone; 3-Hydroxypropionyl-CoA; Propane-1-ol; Propionyladenylate; 2-Hydroxybutanoic acid; 3-Oxopropionyl-CoA; (S)-Methylmalonate semialdehyde; Enzyme N6-(lipoyl)lysine; Enzyme N6-(dihydrolipoyl)lysine; 2-(alpha-Hydroxypropyl)thiamine diphosphate; Enzyme N6-(S-propyldihydrolipoyl)lysine; 2-Methyl-trans-aconitate

## Modules complete in this genome
Methylcitrate cycle (M00982)

## Related pathways
Glycolysis / Gluconeogenesis; Citrate cycle (TCA cycle); Glycine, serine and threonine metabolism; Cysteine and methionine metabolism; Valine, leucine and isoleucine degradation; beta-Alanine metabolism; Pyruvate metabolism; C5-Branched dibasic acid metabolism; Pantothenate and CoA biosynthesis
